Organism: Anthoceros agrestis
Source: MapMan bin assignment (PLAZA 5.0)

Genes assigned to this bin (2):
- AagrBONN_evm.TU.Sc2ySwM_368.1035
- AagrBONN_evm.TU.Sc2ySwM_228.3662

MapMan bin: Vesicle trafficking > endocytic trafficking > ESCRT-mediated sorting > ESCRT-III complex > component VPS2/CHMP2
Identifier: 22.4.1.3.3
Parent bin: Vesicle trafficking > endocytic trafficking > ESCRT-mediated sorting > ESCRT-III complex
